Path2Models BMID000000142066: Valine, leucine and isoleucine biosynthesis
Organism: Naumovozyma dairenensis (strain ATCC 10597 / BCRC 20456 / CBS 421 / NBRC 0211 / NRRL Y-12639)
22 reactions and 10 genes.
The model assigns no subsystems; reactions are grouped by the KEGG pathway of their KEGG reaction, so a group may be only a fragment of its pathway. Arrows are two-way because the pipeline did not curate directions.

1. 2-Acetolactate methylmutase, EC 1.1.1.86, 5.4.99.3
   3-hydroxy-3-methyl-2-oxobutanoate ⇌ 2-acetyllactate  (intracellular)
   Genes: ILV5

2. pyruvate:pyruvate acetaldehydetransferase (decarboxylating), EC 2.2.1.6, 4.1.3.18
   H(+) + 2 pyruvate ⇌ CO(2) + 2-acetyllactate  (intracellular)
   Genes: ILV6 or NDAI0H02380

3. (2R,3S)-3-methylmalate:NAD+ oxidoreductase, EC 1.1.1.85, 1.1.1.n5
   NADH(2-) + CO(2) + 2-oxobutanoate ⇌ D-erythro-3-methylmalate(2-) + NAD(+)  (intracellular)
   Genes: LEU2

4. 3-Isopropylmalate:NAD+ oxidoreductase, EC 1.1.1.85
   H(+) + NADH(2-) + (2S)-2-isopropyl-3-oxosuccinate(2-) ⇌ NAD(+) + (2R,3S)-3-isopropylmalate(2-)  (intracellular)
   Genes: LEU2

5. 3-Isopropylmalate hydro-lyase, EC 4.2.1.33
   (2R,3S)-3-isopropylmalate(2-) ⇌ 2-isopropylmaleate(2-) + H2O  (intracellular)
   Genes: LEU1

6. 2-Isopropylmalate hydro-lyase, EC 4.2.1.33
   (2S)-2-isopropylmalate(2-) ⇌ 2-isopropylmaleate(2-) + H2O  (intracellular)
   Genes: LEU1

7. L-leucine:NAD+ oxidoreductase (deaminating), EC 1.4.1.9
   H(+) + NADH(2-) + NH4(+) + 4-methyl-2-oxopentanoate ⇌ L-leucine zwitterion + H2O + NAD(+)  (intracellular)
   Genes: BAT1 or BAT2

8. L-Leucine:2-oxoglutarate aminotransferase, EC 2.6.1.42, 2.6.1.6, 2.6.1.67
   4-methyl-2-oxopentanoate + L-glutamate ⇌ L-leucine zwitterion + 2-oxoglutarate  (intracellular)
   Genes: BAT1 or BAT2

9. L-Valine:2-oxoglutarate aminotransferase, EC 2.6.1.42, 2.6.1.6
   3-methyl-2-oxobutanoate + L-glutamate ⇌ L-valine zwitterion + 2-oxoglutarate  (intracellular)
   Genes: BAT1 or BAT2

10. L-Isoleucine:2-oxoglutarate aminotransferase, EC 2.6.1.42, 2.6.1.67
   2-oxoglutarate + L-isoleucine zwitterion ⇌ (S)-3-methyl-2-oxovalerate + L-glutamate  (intracellular)
   Genes: BAT1 or BAT2

11. (R)-2,3-Dihydroxy-3-methylpentanoate hydro-lyase, EC 4.2.1.9
   H2O + (S)-3-methyl-2-oxovalerate ⇌ (2R,3R)-2,3-dihydroxy-3-methylpentanoate  (intracellular)
   Genes: ILV3

12. (R)-2,3-Dihydroxy-3-methylpentanoate:NADP+ oxidoreductase (isomerizing), EC 1.1.1.86
   H(+) + (R)-3-hydroxy-3-methyl-2-oxopentanoate + NADPH ⇌ (2R,3R)-2,3-dihydroxy-3-methylpentanoate + NADP(+)  (intracellular)
   Genes: ILV5

13. (R)-2,3-Dihydroxy-3-methylbutanoate:NADP+ oxidoreductase (isomerizing), EC 1.1.1.86
   H(+) + 3-hydroxy-3-methyl-2-oxobutanoate + NADPH ⇌ NADP(+) + 2,3-dihydroxy-3-methylbutanoate  (intracellular)
   Genes: ILV5

14. 2,3-Dihydroxy-3-methylbutanoate hydro-lyase, EC 4.2.1.9
   2,3-dihydroxy-3-methylbutanoate ⇌ H2O + 3-methyl-2-oxobutanoate  (intracellular)
   Genes: ILV3

15. acetyl-CoA:3-methyl-2-oxobutanoate C-acetyltransferase (thioester-hydrolysing, carboxymethyl-forming), EC 2.3.3.13, 4.1.3.12
   H2O + acetyl-CoA(4-) + 3-methyl-2-oxobutanoate ⇌ H(+) + CoA + (2S)-2-isopropylmalate(2-)  (intracellular)
   Genes: LEU9

16. L-Valine:pyruvate aminotransferase, EC 2.6.1.66
   3-methyl-2-oxobutanoate + L-alanine zwitterion ⇌ L-valine zwitterion + pyruvate  (intracellular)
   Genes: BAT1 or BAT2

17. pyruvate:2-oxobutanoate acetaldehydetransferase (decarboxylating), EC 2.2.1.6, 4.1.3.18
   H(+) + 2-oxobutanoate + pyruvate ⇌ (S)-2-hydroxy-2-ethyl-3-oxobutanoate + CO(2)  (intracellular)
   Genes: ILV6 or NDAI0H02380

18. (S)-2-Aceto-2-hydroxybutanoate:NADP+ oxidoreductase (isomerizing), EC 1.1.1.86, 5.4.99.3
   (S)-2-hydroxy-2-ethyl-3-oxobutanoate ⇌ (R)-3-hydroxy-3-methyl-2-oxopentanoate  (intracellular)
   Genes: ILV5

19. R01652, EC 1.1.1.85
   H(+) + (2S)-2-isopropyl-3-oxosuccinate(2-) ⇌ CO(2) + 4-methyl-2-oxopentanoate  (intracellular)
   Genes: LEU2

20. L-Valine:NAD+ oxidoreductase(deaminating), EC 1.4.1.23, 1.4.1.9
   H(+) + NADH(2-) + NH4(+) + 3-methyl-2-oxobutanoate ⇌ L-valine zwitterion + H2O + NAD(+)  (intracellular)
   Genes: BAT1 or BAT2

21. L-Isoleucine:NAD+ oxidoreductase(deaminating), EC 1.4.1.9
   H2O + L-isoleucine zwitterion + NAD(+) ⇌ H(+) + NADH(2-) + NH4(+) + (S)-3-methyl-2-oxovalerate  (intracellular)
   Genes: BAT1 or BAT2

22. L-threonine ammonia-lyase (2-oxobutanoate-forming), EC 4.3.1.19
   NH4(+) + 2-oxobutanoate ⇌ L-threonine zwitterion  (intracellular)
   Genes: ILV1

Genes: ILV1, BAT1, BAT2, LEU2, ILV5, LEU1, LEU9, ILV3, ILV6, NDAI0H02380